Carbapenem biosynthesis - Nitrospirillum viridazoti
KEGG pathway nao00332
Organism: Nitrospirillum viridazoti (Prokaryotes > Bacteria > Alphaproteobacteria > Nitrospirillum)
The steps and any description are KEGG's general ones. This genome's genes are matched to them by orthology.
Class: Metabolism > Biosynthesis of other secondary metabolites

## Reactions
* L-Glutamate => L-Glutamyl 5-phosphate. ATP + L-Glutamate <=> ADP + L-Glutamyl 5-phosphate (R00239, EC 2.7.2.11). Catalysed by glutamate 5-kinase: Y958_11350.
* L-Glutamyl 5-phosphate => L-Glutamate 5-semialdehyde. L-Glutamate 5-semialdehyde + Orthophosphate + NADP+ <=> L-Glutamyl 5-phosphate + NADPH + H+ (R03313, EC 1.2.1.41). Catalysed by glutamate-5-semialdehyde dehydrogenase: Y958_03110.
